L-lysine biosynthesis via DAP pathway in Brenneria goodwinii

Class: Amino-acid biosynthesis. Proteins placed by automatic annotation (unreviewed entries).

Sub-pathway: (S)-tetrahydrodipicolinate from L-aspartate
Step 1 of 4: aspartate kinase (EC 2.7.2.4). Genes: BN1221_02152c (A0A0G4JUW3)
  L-aspartate + ATP = 4-phospho-L-aspartate + ADP [RHEA:23776]
Step 1 of 4: aspartate kinase (EC 2.7.2.4); homoserine dehydrogenase (EC 1.1.1.3). Genes: BN1221_01289c (A0A0G4JT15), BN1221_02330 (A0A0G4JVB9)
  L-aspartate + ATP = 4-phospho-L-aspartate + ADP [RHEA:23776]
  L-homoserine + NADP(+) = L-aspartate 4-semialdehyde + NADPH + H(+) [RHEA:15761]
  L-homoserine + NAD(+) = L-aspartate 4-semialdehyde + NADH + H(+) [RHEA:15757]
Step 2 of 4: aspartate-semialdehyde dehydrogenase (EC 1.2.1.11). Genes: asd (BN1221_01946, A0A0G4JUA7)
  L-aspartate 4-semialdehyde + phosphate + NADP(+) = 4-phospho-L-aspartate + NADPH + H(+) [RHEA:24284]
Step 3 of 4: 4-hydroxy-tetrahydrodipicolinate synthase (EC 4.3.3.7). Genes: dapA (BN1221_00187c, A0A0G4JPF7)
  L-aspartate 4-semialdehyde + pyruvate = (2S,4S)-4-hydroxy-2,3,4,5-tetrahydrodipicolinate + H2O + H(+) [RHEA:34171]
Step 4 of 4: 4-hydroxy-tetrahydrodipicolinate reductase (EC 1.17.1.8). Genes: dapB (BN1221_02349, A0A0G4JVJ8)
  (S)-2,3,4,5-tetrahydrodipicolinate + NAD(+) + H2O = (2S,4S)-4-hydroxy-2,3,4,5-tetrahydrodipicolinate + NADH + H(+) [RHEA:35323]
  (S)-2,3,4,5-tetrahydrodipicolinate + NADP(+) + H2O = (2S,4S)-4-hydroxy-2,3,4,5-tetrahydrodipicolinate + NADPH + H(+) [RHEA:35331]

Sub-pathway: LL-2,6-diaminopimelate from (S)-tetrahydrodipicolinate (succinylase route)
Step 1 of 3: 2,3,4,5-tetrahydropyridine-2,6-dicarboxylate N-succinyltransferase (EC 2.3.1.117). Genes: dapD (BN1221_00422, A0A0G4JQ37)
  (S)-2,3,4,5-tetrahydrodipicolinate + succinyl-CoA + H2O = (S)-2-succinylamino-6-oxoheptanedioate + CoA [RHEA:17325]
Step 2 of 3: succinyldiaminopimelate transaminase (EC 2.6.1.17); acetylornithine transaminase (EC 2.6.1.11). Genes: argD (BN1221_01235, A0A0G4JS99)
  N-succinyl-(2S,6S)-2,6-diaminopimelate + 2-oxoglutarate = (S)-2-succinylamino-6-oxoheptanedioate + L-glutamate [RHEA:11960]
  N(2)-acetyl-L-ornithine + 2-oxoglutarate = N-acetyl-L-glutamate 5-semialdehyde + L-glutamate [RHEA:18049]
Step 3 of 3: succinyl-diaminopimelate desuccinylase (EC 3.5.1.18). Genes: dapE (BN1221_00179, A0A0G4JPD0)
  N-succinyl-(2S,6S)-2,6-diaminopimelate + H2O = (2S,6S)-2,6-diaminopimelate + succinate [RHEA:22608]

Sub-pathway: DL-2,6-diaminopimelate from LL-2,6-diaminopimelate
Step 1 of 1: diaminopimelate epimerase (EC 5.1.1.7). Genes: dapF (BN1221_01920, A0A0G4JUR8)
  (2S,6S)-2,6-diaminopimelate = meso-2,6-diaminopimelate [RHEA:15393]

Sub-pathway: L-lysine from DL-2,6-diaminopimelate
Step 1 of 1: diaminopimelate decarboxylase (EC 4.1.1.20). Genes: lysA (BN1221_02502, A0A0G4JVV2)
  meso-2,6-diaminopimelate + H(+) = L-lysine + CO2 [RHEA:15101]
